Organism: Cutibacterium avidum ATCC 25577. Proteins placed by automatic annotation (unreviewed entries).

Member: trehalose-phosphatase (EC 3.1.3.12). Genes: otsB (HMPREF9153_2001, G4CZX9)
  alpha,alpha-trehalose 6-phosphate + H2O = alpha,alpha-trehalose + phosphate [RHEA:23420]
Other members. Genes: treZ (HMPREF9153_1256, G4CXJ9)

Pathway: trehalose biosynthesis (glycan biosynthesis) in Cutibacterium avidum ATCC 25577.
